Protein translocation > nucleus > nucleocytoplasmic transport > nuclear pore complex (NPC) > central subcomplex > NUP58 nucleoporin
Arabidopsis thaliana, MapMan bin assignment (Mercator4 X4, Ensembl Plants 39)

Identifier: 23.5.1.1.6.3
Parent bin: Protein translocation > nucleus > nucleocytoplasmic transport > nuclear pore complex (NPC) > central subcomplex

Genes assigned to this bin (1):
- AT4G37130 (hydroxyproline-rich glycoprotein family protein)
